# Propanoate metabolism - Fervidibacillus albus
KEGG pathway faf00640
Organism: Fervidibacillus albus (Prokaryotes > Bacteria > Bacilli > Fervidibacillus)
Derived from the reference map by orthology, which does not show that the pathway is active here.
Only part of this genome's gene assignments is listed here.
Class: Metabolism > Carbohydrate metabolism

Propanoyl-CoA metabolism, propanoyl-CoA => succinyl-CoA (module M00741, partly present)
1. Propanoyl-CoA => (S)-Methylmalonyl-CoA. ATP + Propanoyl-CoA + HCO3- <=> ADP + Orthophosphate + (S)-Methylmalonyl-CoA (R01859, EC 6.4.1.3). Catalysed by propionyl-CoA carboxylase beta subunit: OE104_03905.
2. (S)-Methylmalonyl-CoA <=> (R)-Methylmalonyl-CoA. (R)-Methylmalonyl-CoA <=> (S)-Methylmalonyl-CoA (R02765, EC 5.1.99.1). Catalysed by methylmalonyl-CoA/ethylmalonyl-CoA epimerase: mce (OE104_03900).
3. (R)-Methylmalonyl-CoA <=> Succinyl-CoA (R00833, EC 5.4.99.2). Catalysed by methylmalonyl-CoA mutase: OE104_03875, scpA (OE104_03880).

Further reactions
* Propanoyl-CoA <=> Propenoyl-CoA. Electron-transferring flavoprotein + Propanoyl-CoA <=> Reduced electron-transferring flavoprotein + Propenoyl-CoA (R04432, EC 1.3.8.1). Catalysed by butyryl-CoA dehydrogenase: OE104_14110.
* Propenoyl-CoA <=> 3-Hydroxypropionyl-CoA. 3-Hydroxypropionyl-CoA <=> Propenoyl-CoA + H2O (R03045, EC 4.2.1.17). Catalysed by enoyl-CoA hydratase: OE104_01055.
* Oxaloacetate + Propanoyl-CoA <=> 2-Methylcitrate. 2-Methylcitrate + CoA <=> Propanoyl-CoA + Oxaloacetate + H2O (R00931, EC 2.3.3.5). Catalysed by 2-methylcitrate synthase: citZ (OE104_02165).
* (Z)-But-2-ene-1,2,3-tricarboxylate <=> (2S,3R)-3-Hydroxybutane-1,2,3-tricarboxylate. (2S,3R)-3-Hydroxybutane-1,2,3-tricarboxylate <=> (Z)-But-2-ene-1,2,3-tricarboxylate + H2O (R04425, EC 4.2.1.99). Catalysed by aconitate hydratase A / 2-methylisocitrate dehydratase: acnA (OE104_06160).
* Propanoyl-CoA <=> Propionyladenylate. Propionyladenylate + CoA <=> AMP + Propanoyl-CoA (R00926, EC 6.2.1.1). Catalysed by acetyl-CoA synthetase: acsA (OE104_01830), OE104_07555.
* Propionyladenylate <=> Propanoate. ATP + Propanoate <=> Diphosphate + Propionyladenylate (R01354, EC 6.2.1.1). Catalysed by acetyl-CoA synthetase: acsA, OE104_07555.
* Propanoyl-CoA => 2-Oxobutanoate. 2 Oxidized ferredoxin + 2-Oxobutanoate + CoA <=> 2 Reduced ferredoxin + Propanoyl-CoA + CO2 + 2 H+ (R01199, EC 1.2.7.1). Catalysed by pyruvate ferredoxin oxidoreductase gamma subunit: OE104_05580.
* Propanoyl phosphate <=> Propanoyl-CoA. Propanoyl-CoA + Orthophosphate <=> Propanoyl phosphate + CoA (R00921, EC 2.3.1.8). Catalysed by phosphate acetyltransferase: pta (OE104_14030).
* 2-Oxobutanoate <=> Propanoyl-CoA. 2-Oxobutanoate + CoA <=> Propanoyl-CoA + Formate (R06987, EC 2.3.1.54). Catalysed by formate C-acetyltransferase: pflB (OE104_10415).
* Enzyme N6-(S-propyldihydrolipoyl)lysine => Enzyme N6-(dihydrolipoyl)lysine + Propanoyl-CoA. Propanoyl-CoA + Enzyme N6-(dihydrolipoyl)lysine <=> CoA + Enzyme N6-(S-propyldihydrolipoyl)lysine (R10998, EC 2.3.1.168). Catalysed by 2-oxoisovalerate dehydrogenase E2 component (dihydrolipoyl transacylase): OE104_03870.
* Enzyme N6-(dihydrolipoyl)lysine => Enzyme N6-(lipoyl)lysine. Enzyme N6-(dihydrolipoyl)lysine + NAD+ <=> Enzyme N6-(lipoyl)lysine + NADH + H+ (R07618, EC 1.8.1.4). Catalysed by dihydrolipoyl dehydrogenase: lpdA (OE104_03855), lpdA (OE104_07335).
* Propanoate <=> Propanoyl phosphate. ATP + Propanoate <=> ADP + Propanoyl phosphate (R01353, EC 2.7.2.1). Catalysed by acetate kinase: OE104_02065.
* Acetyl-CoA => Malonyl-CoA. ATP + Acetyl-CoA + HCO3- <=> ADP + Orthophosphate + Malonyl-CoA (R00742, EC 6.4.1.2). Catalysed by acetyl-CoA carboxylase, biotin carboxylase subunit: accC (OE104_03765); acetyl-CoA carboxylase carboxyl transferase subunit alpha: accA (OE104_02140); acetyl-CoA carboxylase carboxyl transferase subunit beta: accD (OE104_02135); acetyl-CoA carboxylase biotin carboxyl carrier protein: accB (OE104_03760).
* Succinate <=> Succinyl-CoA. ATP + Succinate + CoA <=> ADP + Orthophosphate + Succinyl-CoA (R00405, EC 6.2.1.5). Catalysed by succinyl-CoA synthetase alpha subunit: sucD (OE104_05130); succinyl-CoA synthetase beta subunit: sucC (OE104_05125).
* 2-Hydroxybutanoic acid <=> 2-Oxobutanoate. 2-Hydroxybutanoic acid + NAD+ <=> 2-Oxobutanoate + NADH + H+ (R01000, EC 1.1.1.27). Catalysed by L-lactate dehydrogenase: OE104_01020.
* Glycerone phosphate => Methylglyoxal. Glycerone phosphate <=> Methylglyoxal + Orthophosphate (R01016, EC 4.2.3.3). Catalysed by methylglyoxal synthase: mgsA (OE104_04450).
* (S)-Lactaldehyde <=> Methylglyoxal. (S)-Lactaldehyde + NADP+ <=> Methylglyoxal + NADPH + H+ (R02260, EC 1.1.1.283). Catalysed by methylglyoxal/glyoxal reductase: OE104_08925.
